Citric acid cycle in Psychrobacter glaciei
Subsystem of Psychrobacter_glaciei_S2_bc02_testmultiplegenomes (TheMEMOLab/SalmonMicrobialGenomeAtlas_SMGA), a genome-scale metabolic model of Psychrobacter glaciei. It holds 17 reactions and 19 genes.

1. aconitase (half-reaction A, Citrate hydro-lyase) (ACONTa), EC 4.2.1.3
   Citrate <-> cis-Aconitate + Water  (cytosol)
   Genes: Psychrobacter_glaciei_S2_bc02__testmultiplegenomes.RAST.CDS.1838 or (Psychrobacter_glaciei_S2_bc02__testmultiplegenomes.RAST.CDS.3072 or Psychrobacter_glaciei_S2_bc02__testmultiplegenomes.RAST.CDS.3071)

2. aconitase (half-reaction B, Isocitrate hydro-lyase) (ACONTb), EC 4.2.1.3
   cis-Aconitate + Water <-> Isocitrate  (cytosol)
   Genes: Psychrobacter_glaciei_S2_bc02__testmultiplegenomes.RAST.CDS.1838 or (Psychrobacter_glaciei_S2_bc02__testmultiplegenomes.RAST.CDS.3072 or Psychrobacter_glaciei_S2_bc02__testmultiplegenomes.RAST.CDS.3071)

3. Isocitrate lyase (ICL), EC 4.1.3.1
   Isocitrate -> glyoxylate + Succinate  (cytosol)
   Genes: Psychrobacter_glaciei_S2_bc02__testmultiplegenomes.RAST.CDS.1191

4. succinate dehydrogenase (SUCD1), EC 1.3.5.1
   Flavin adenine dinucleotide oxidized + Succinate <-> Flavin adenine dinucleotide reduced + Fumarate  (cytosol)
   Genes: (Psychrobacter_glaciei_S2_bc02__testmultiplegenomes.RAST.CDS.2133 or Psychrobacter_glaciei_S2_bc02__testmultiplegenomes.RAST.CDS.2134) or Psychrobacter_glaciei_S2_bc02__testmultiplegenomes.RAST.CDS.2132

5. fumarate reductase (FRD2)
   Fumarate + Menaquinol 8 -> Menaquinone 8 + Succinate  (cytosol)
   Genes: Psychrobacter_glaciei_S2_bc02__testmultiplegenomes.RAST.CDS.2132 and (Psychrobacter_glaciei_S2_bc02__testmultiplegenomes.RAST.CDS.2133 or Psychrobacter_glaciei_S2_bc02__testmultiplegenomes.RAST.CDS.2134)

6. succinate dehydrogenase (irreversible) (SUCDi)
   Ubiquinone-8 + Succinate -> Fumarate + Ubiquinol-8  (cytosol)
   Genes: ((Psychrobacter_glaciei_S2_bc02__testmultiplegenomes.RAST.CDS.2134 or Psychrobacter_glaciei_S2_bc02__testmultiplegenomes.RAST.CDS.2133) and Psychrobacter_glaciei_S2_bc02__testmultiplegenomes.RAST.CDS.2132) or Psychrobacter_glaciei_S2_bc02__testmultiplegenomes.RAST.CDS.2137 or (Psychrobacter_glaciei_S2_bc02__testmultiplegenomes.RAST.CDS.2136 or Psychrobacter_glaciei_S2_bc02__testmultiplegenomes.RAST.CDS.2135)

7. fumarate reductase (FRD3), EC 1.3.99.1
   2-Demethylmenaquinol 8 + Fumarate -> 2-Demethylmenaquinone 8 + Succinate  (cytosol)
   Genes: Psychrobacter_glaciei_S2_bc02__testmultiplegenomes.RAST.CDS.2132 and (Psychrobacter_glaciei_S2_bc02__testmultiplegenomes.RAST.CDS.2133 or Psychrobacter_glaciei_S2_bc02__testmultiplegenomes.RAST.CDS.2134)

8. succinyl-CoA synthetase (ADP-forming) (SUCOAS), EC 6.2.1.5
   ATP + Coenzyme A + Succinate <-> ADP + hydrogenphosphate + Succinyl-CoA  (cytosol)
   Genes: Psychrobacter_glaciei_S2_bc02__testmultiplegenomes.RAST.CDS.2145 and Psychrobacter_glaciei_S2_bc02__testmultiplegenomes.RAST.CDS.2144

9. succinyl-CoA:enzyme N6-(dihydrolipoyl)lysine S-succinyltransferase, irreversible (r0556ci)
   dihydrolipoamide + Succinyl-CoA -> S-Succinyldihydrolipoamide + Coenzyme A  (cytosol)
   Genes: Psychrobacter_glaciei_S2_bc02__testmultiplegenomes.RAST.CDS.2141

10. 3-Carboxy-1-hydroxypropyl-ThPP:lipoamide (3CARLPDH)
   3-Carboxy-1-hydroxypropyl-ThPP + lipoamide <-> S-Succinyldihydrolipoamide + Thiamine diphosphate  (cytosol)
   Genes: Psychrobacter_glaciei_S2_bc02__testmultiplegenomes.RAST.CDS.2139 or Psychrobacter_glaciei_S2_bc02__testmultiplegenomes.RAST.CDS.2140

11. 2-oxoglutarate dehydrogenase (r0163c)
   2-Oxoglutarate + proton + Thiamine diphosphate -> 3-Carboxy-1-hydroxypropyl-ThPP + Carbon dioxide  (cytosol)
   Genes: Psychrobacter_glaciei_S2_bc02__testmultiplegenomes.RAST.CDS.2139 or Psychrobacter_glaciei_S2_bc02__testmultiplegenomes.RAST.CDS.2140

12. fumarate reductase (FRD7)
   Fumarate + Ubiquinol-8 -> Ubiquinone-8 + Succinate  (cytosol)

13. Fumarase (FUM), EC 4.2.1.2
   Fumarate + Water <-> L-malate  (cytosol)
   Genes: Psychrobacter_glaciei_S2_bc02__testmultiplegenomes.RAST.CDS.1230

14. Malate Dehydrogenase (MDH), EC 1.1.1.299, 1.1.1.37
   L-malate + Nicotinamide adenine dinucleotide <-> proton + Nicotinamide adenine dinucleotide - reduced + Oxaloacetate  (cytosol)
   Genes: Psychrobacter_glaciei_S2_bc02__testmultiplegenomes.RAST.CDS.1415

15. Oxaloacetate synthase, reversible (OAASr)
   Citrate + Coenzyme A + proton <-> Acetyl-CoA + Water + Oxaloacetate  (cytosol)
   Genes: Psychrobacter_glaciei_S2_bc02__testmultiplegenomes.RAST.CDS.2131

16. malic enzyme (NAD) (ME1), EC 1.1.1.38, 1.1.1.39
   L-malate + Nicotinamide adenine dinucleotide -> Carbon dioxide + Nicotinamide adenine dinucleotide - reduced + Pyruvate  (cytosol)
   Genes: Psychrobacter_glaciei_S2_bc02__testmultiplegenomes.RAST.CDS.14

17. succinate dehyrdogenase (SUCD4)
   Flavin adenine dinucleotide reduced + Ubiquinone-8 <-> Flavin adenine dinucleotide oxidized + Ubiquinol-8  (cytosol)
   Genes: Psychrobacter_glaciei_S2_bc02__testmultiplegenomes.RAST.CDS.2132 or (Psychrobacter_glaciei_S2_bc02__testmultiplegenomes.RAST.CDS.2134 or Psychrobacter_glaciei_S2_bc02__testmultiplegenomes.RAST.CDS.2133)

Genes: Psychrobacter_glaciei_S2_bc02__testmultiplegenomes.RAST.CDS.2139, Psychrobacter_glaciei_S2_bc02__testmultiplegenomes.RAST.CDS.2140, Psychrobacter_glaciei_S2_bc02__testmultiplegenomes.RAST.CDS.1838, Psychrobacter_glaciei_S2_bc02__testmultiplegenomes.RAST.CDS.3072, Psychrobacter_glaciei_S2_bc02__testmultiplegenomes.RAST.CDS.3071, Psychrobacter_glaciei_S2_bc02__testmultiplegenomes.RAST.CDS.2132, Psychrobacter_glaciei_S2_bc02__testmultiplegenomes.RAST.CDS.2133, Psychrobacter_glaciei_S2_bc02__testmultiplegenomes.RAST.CDS.2134, Psychrobacter_glaciei_S2_bc02__testmultiplegenomes.RAST.CDS.1230, Psychrobacter_glaciei_S2_bc02__testmultiplegenomes.RAST.CDS.1191, Psychrobacter_glaciei_S2_bc02__testmultiplegenomes.RAST.CDS.1415, Psychrobacter_glaciei_S2_bc02__testmultiplegenomes.RAST.CDS.14, Psychrobacter_glaciei_S2_bc02__testmultiplegenomes.RAST.CDS.2131, Psychrobacter_glaciei_S2_bc02__testmultiplegenomes.RAST.CDS.2137, Psychrobacter_glaciei_S2_bc02__testmultiplegenomes.RAST.CDS.2136, Psychrobacter_glaciei_S2_bc02__testmultiplegenomes.RAST.CDS.2135, Psychrobacter_glaciei_S2_bc02__testmultiplegenomes.RAST.CDS.2145, Psychrobacter_glaciei_S2_bc02__testmultiplegenomes.RAST.CDS.2144, Psychrobacter_glaciei_S2_bc02__testmultiplegenomes.RAST.CDS.2141